Organism: Ostreococcus lucimarinus
Source: MapMan bin assignment (Mercator4 X4, Ensembl Plants 39)

Genes assigned to this bin (1):
- OSTLU_19336 (predicted protein)

MapMan bin: Multi-process regulation > TOR signalling pathway > TORC complex > TOR kinase component
Identifier: 27.2.1.1
Parent bin: Multi-process regulation > TOR signalling pathway > TORC complex
